Organism: Ostreococcus lucimarinus
Source: OlucimarinusCyc enzyme list, placed on PMN pathways by enzyme name (computationally predicted pathway/genome database)

Reactions in order:
1. D-glucopyranose 6-phosphate <=> α-D-glucopyranose 1-phosphate (EC 5.4.2.2)
   enzyme: phosphoglucomutase, encoded by E_GWEUK.14.55.1, EUGENE.0100010104
2. dTTP + α-D-glucopyranose 1-phosphate + H+ => dTDP-α-D-glucose + diphosphate (EC 2.7.7.24)
   no enzyme is linked to this step in the database
3. dTDP-α-D-glucose => H2O + dTDP-4-dehydro-6-deoxy-α-D-glucopyranose (EC 4.2.1.46)
   no enzyme is linked to this step in the database
4. dTDP-4-dehydro-6-deoxy-α-D-glucopyranose => dTDP-4-dehydro-β-L-rhamnose (EC 5.1.3.13)
   no enzyme is linked to this step in the database
5. dTDP-4-dehydro-β-L-rhamnose + NADPH + H+ => dTDP-β-L-rhamnose + NADP+ (EC 1.1.1.133)
   no enzyme is linked to this step in the database

Genes (2): E_GWEUK.14.55.1, EUGENE.0100010104

This is the pathway dTDP-L-rhamnose biosynthesis

Identifier: DTDPRHAMSYN-PWY
Pathway class: dTDP-sugar Biosynthesis
Evidence in the reference record: experimental

Summary (from the reference record of this pathway):
β-L-rhamnopyranose is a deoxysugar that functions as a building block of the glycan component of the lipopolysaccharide present in ECA, the enterobacterial common antigen, and of the O-antigens of many bacterial species [PMID 11114506, 14670712]. L-rhamnose is also a component of the plant cell wall pectic polysaccharides rhamnogalacturonan type I and rhamnogalacturonan type II and is present in diverse plant secondary metabolites including anthocyanins, flavonoids and triterpenoids. L-rhamnose has also been observed in archaebacteria. For example, it is the terminal saccharide of the tetrasaccharide attached to the surface (S)-layer glycoprotein Asn-498 of the halophilic archaeon Haloferax volcanii [PMID 22029420, 24194539, 24831810]. Some bacteria such as the actinomycete Saccharopolyspora spinosa also utilize β-L-rhamnopyranose as a component of secondary metabolites (see spinosyn A biosynthesis for an example) [PMID 11544225] [PMID 19126547]. Like most deoxysugars, β-L-rhamnopyranose is synthesized in the activated form of a nucleotide sugar - dTDP-β-L-rhamnose. However, at least in some plants, such as mung bean (Vigna radiata), both dTDP-β-L-rhamnose and UDP-β-L-rhamnose act as sugar donors for the rhamnosylation of flavonoids [PMID 13864832]. Biosynthesis starts with α-D-glucopyranose 1-phosphate, which is activated by dTTP and converted to dTDP-4-dehydro-6-deoxy-α-D-glucopyranose in two steps. The first enzyme of the pathway, RmlA (RfbA) (EC 2.7.7.24), catalyzes the transfer of a thymidylmonophosphate nucleotide to α-D-glucopyranose 1-phosphate [PMID 11053865]. The second enzyme, RmlB (EC 4.2.1.46), catalyzes the oxidation of the C4 hydroxyl group of the sugar, followed by dehydration [PMID 10666612, 11243820]. These two steps are common in the synthesis of many modified sugars used for O-antigen synthesis (see superpathway of dTDP-glucose-derived O-antigen building blocks biosynthesis). dTDP-4-dehydro-6-deoxy-α-D-glucopyranose is then converted to dTDP-4-dehydro-β-L-rhamnose by the action of RmlC (EC 5.1.3.13) [PMID 10089454, 10802738]. In most organisms this enzyme only participates in β-L-rhamnopyranose production, although in some streptomyces species it also participates in synthesis of dTDP-4-O-demethyl-β-L-noviose (see dTDP-4-O-demethyl-β-L-noviose biosynthesis) [PMID 15752721]. The final enzyme of this pathway, EC 1.1.1.133, dTDP-4-dehydrorhamnose reductase, reduces the carbon at the 4th position, resulting in β-L-rhamnopyranose [PMID 10666586]. The pathway is ubiquitous and highly conserved in both Gram-positive and Gram-negative bacteria. It is also found in plants, fungi, and lower eukaryotes [PMID 27009306]. The last two enzymatic activities (epimerase and reductase) are performed in plants by one bifunctional enzyme, NRS/ER [PMID 15020741].
